72557.38 (emmamglass/ProbioticsAndWomensHealth): Valine, leucine and isoleucine degradation
Organism: Achromobacter ruhlandii
22 reactions and 55 genes.
The model file names no subsystems; reactions are grouped by the subsystem or pathway that their identifiers have in BiGG, VMH, KEGG or MetaCyc, so a group may be only a fragment of its pathway.
The model names genes by KEGG entries, such as axn:AX27061_4355. These are probably homologs, not this organism's own genes.

reaction | equation | compartment | EC | gene rule | PMID
(2S,3S)-3-hydroxy-2-methylbutanoyl-CoA:NAD+ oxidoreductase | 2-methyl-3-hydroxy-butyryl-CoA + NAD <=> 2-Methylacetoacetyl-CoA + NADH + H+ | cytosol | 1.1.1.178, 1.1.1.35 | axn:AX27061_4355 | -
Acetyl-Coa C-Acyltransferase | CoA + 2-Methylacetoacetyl-CoA <=> Acetyl-CoA + Propionyl-CoA | cytosol | 2.3.1.16, 2.3.1.9 | adt:APT56_17610 or axo:NH44784_056361 or adt:APT56_20030 | -
Methylmalonate-Semialdehyde Dehydrogenase (Acylating) | NAD + CoA + (2S)-2-methyl-3-oxopropanoate <=> NADH + CO2 + Propionyl-CoA | cytosol | 1.2.1.27 | adt:APT56_06920 or adt:APT56_24720 | -
(S)-3-Hydroxyisobutyryl-CoA hydro-lyase | Methacrylyl-CoA + H2O <=> (S)-3-Hydroxyisobutyryl-CoA | cytosol | 4.2.1.17 | axn:AX27061_4355 or adt:APT56_02135 or serm:CLM71_14985 or axo:NH44784_053271 or mesp:C1M53_19125 or adt:APT56_20100 or lyg:C1N55_15560 or dex:HWD60_13890 or mcht:MCHIJ_42380 or adt:APT56_21315 or adt:APT56_02310 or adt:APT56_04710 | -
3-Hydroxy-2-methylpropanoate:NAD+ oxidoreductase | (2R)-3-hydroxy-2-methylpropanoate + NAD <=> (2S)-2-methyl-3-oxopropanoate + NADH + H+ | cytosol | 1.1.1.31, 1.1.1.35 | axn:AX27061_4355 or adt:APT56_04170 or reu:Reut_C5900 or nen:NCHU2750_39990 or agg:C1N71_08175 or adt:APT56_23880 or vpd:VAPA_1c41210 or mauu:NCTC10437_02754 or adt:APT56_12410 | -
Unsaturated Acyl-Coa Hydratase | 2-methyl-3-hydroxy-butyryl-CoA <=> Tiglyl-CoA + H2O | cytosol | 4.2.1.17 | axn:AX27061_4355 or adt:APT56_02135 or serm:CLM71_14985 or axo:NH44784_053271 or mesp:C1M53_19125 or adt:APT56_20100 or lyg:C1N55_15560 or dex:HWD60_13890 or mcht:MCHIJ_42380 or adt:APT56_21315 or adt:APT56_02310 or adt:APT56_04710 | -
Isovaleryl-Coa Dehydrogenase | FAD + Isovaleryl-CoA <=> FADH2 + Dimethylacryloyl-CoA | cytosol | 1.3.8.4, 1.3.99.10, 1.3.99.3 | hyn:F9K07_22795 or adt:APT56_21345 or aol:S58_21410 or adt:APT56_12170 or adt:APT56_03075 or rme:Rmet_5357 or boz:DBV39_08730 or fil:BN1229_v1_0112 or axn:AX27061_0121 or adt:APT56_04915 or chel:AL346_13345 or adt:APT56_14855 or adt:APT56_07450 or rop:ROP_26640 | -
Enoyl-Coa Hydratase, 3-Hydroxyisovaleryl-Coa Forming | Dimethylacryloyl-CoA + H2O <=> 3-Hydroxyisovaleryl-CoA | cytosol | 4.2.1.17 | axn:AX27061_4355 or adt:APT56_02135 or serm:CLM71_14985 or axo:NH44784_053271 or mesp:C1M53_19125 or adt:APT56_20100 or lyg:C1N55_15560 or dex:HWD60_13890 or mcht:MCHIJ_42380 or adt:APT56_21315 or adt:APT56_02310 or adt:APT56_04710 | -
Beta-Methylcrotonyl-Coa Carboxylase | ATP + H2CO3 + Dimethylacryloyl-CoA => 3-Methylglutaconyl-CoA + ADP + Phosphate + H+ | cytosol | 6.4.1.4 | adt:APT56_00815 or axn:AX27061_0118 | -
Methylglutaconyl-Coa Hydratase | HMG-CoA <=> H2O + 3-Methylglutaconyl-CoA | cytosol | 4.2.1.18 | adt:APT56_10835 | -
L-Valine:NAD+ oxidoreductase(deaminating) | L-Valine + H2O + NAD <=> NADH + NH3 + H+ + 3-Methyl-2-oxobutanoate | cytosol | 1.4.1.-, 1.4.1.23, 1.4.1.9 | ase:ACPL_4325 | -
3-methyl-2-oxobutanoate dehydrogenase | TPP + H+ + 3-Methyl-2-oxobutanoate <=> CO2 + 2-Methyl-1-hydroxypropyl-TPP | cytosol | 1.2.4.4 | adt:APT56_11570 or adt:APT56_25865 or phm:PSMK_10410 or axo:NH44784_041801 | -
3-methyl-2-oxobutanoate dehydrogenase, 2-Methyl-1-hydroxypropyl-ThPP transforming | 2-Methyl-1-hydroxypropyl-TPP + Lipoamide <=> TPP + S-(2-Methylpropionyl)-dihydrolipoamide | cytosol | 1.2.4.4 | adt:APT56_11570 or adt:APT56_25865 or phm:PSMK_10410 or axo:NH44784_041801 | -
3-methyl-2-oxobutanoate dehydrogenase, 4-Methyl-2-oxopentanoate transforming | 4MOP + TPP + H+ <=> 3-Methyl-1-hydroxybutyl-TPP + CO2 | cytosol | 1.2.4.4 | adt:APT56_11570 or adt:APT56_25865 or phm:PSMK_10410 or axo:NH44784_041801 | -
3-methyl-2-oxobutanoate dehydrogenase, 3-Methyl-2-oxopentanoate transforming | TPP + H+ + 3MOP <=> 2-Methyl-1-hydroxybutyl-TPP + CO2 | cytosol | 1.2.4.4 | adt:APT56_11570 or adt:APT56_25865 or phm:PSMK_10410 or axo:NH44784_041801 | -
Dihydrolipoyllysine-Residue (2-Methylpropanoyl)Transferase, Isobutyryl-Coa Forming | S-(2-Methylpropionyl)-dihydrolipoamide + CoA <=> Isobutyryl-CoA + Dihydrolipoamide | cytosol | 2.3.1.168 | adt:APT56_11575 | -
Valine Transaminase | 2-Oxoglutarate + L-Valine <=> L-Glutamate + 3-Methyl-2-oxobutanoate | cytosol | 2.6.1.42, 2.6.1.6 | adt:APT56_06610 or axn:AX27061_1037 | -
Isoleucine Transaminase | 2-Oxoglutarate + L-Isoleucine <=> L-Glutamate + 3MOP | cytosol | 2.6.1.42 | adt:APT56_06610 or axn:AX27061_1037 | -
BRANCHED-CHAINAMINOTRANSFERLEU-RXN | 2-Oxoglutarate + L-Leucine <=> L-Glutamate + 4MOP | cytosol | 2.6.1.42, 2.6.1.6, 2.6.1.67 | adt:APT56_06610 or axn:AX27061_1037 | -
L-leucine:NAD+ oxidoreductase(deaminating) | L-Leucine + H2O + NAD <=> 4MOP + NADH + NH3 + H+ | cytosol | 1.4.1.9 | ase:ACPL_4325 | -
L-Alanine:3-oxopropanoate aminotransferase | L-Alanine + 3-Oxo-2-methylpropanoate <=> L-3-Amino-isobutyrate + Pyruvate | cytosol | 2.6.1.18 | adt:APT56_24715 or adt:APT56_10955 | -
(S)-Methylmalonate semialdehyde:NAD+ oxidoreductase | H2O + NAD + 3-Oxo-2-methylpropanoate <=> Methylmalonate + NADH + 2 H+ | cytosol | 1.2.1.3 | sld:T261_0279 or adt:APT56_11500 or adt:APT56_21005 | -

Genes: adt:APT56_11575, axn:AX27061_4355, adt:APT56_02135, serm:CLM71_14985, axo:NH44784_053271, mesp:C1M53_19125, adt:APT56_20100, lyg:C1N55_15560, dex:HWD60_13890, mcht:MCHIJ_42380, adt:APT56_21315, adt:APT56_02310, adt:APT56_04710, adt:APT56_04170, reu:Reut_C5900, nen:NCHU2750_39990, agg:C1N71_08175, adt:APT56_23880, vpd:VAPA_1c41210, mauu:NCTC10437_02754, adt:APT56_12410, adt:APT56_11570, adt:APT56_25865, phm:PSMK_10410, axo:NH44784_041801, hyn:F9K07_22795, adt:APT56_21345, aol:S58_21410, adt:APT56_12170, adt:APT56_03075, rme:Rmet_5357, boz:DBV39_08730, fil:BN1229_v1_0112, axn:AX27061_0121, adt:APT56_04915, chel:AL346_13345, adt:APT56_14855, adt:APT56_07450, rop:ROP_26640, adt:APT56_17610, axo:NH44784_056361, adt:APT56_20030, ase:ACPL_4325, adt:APT56_06920, adt:APT56_24720, adt:APT56_06610, axn:AX27061_1037, adt:APT56_24715, adt:APT56_10955, sld:T261_0279, adt:APT56_11500, adt:APT56_21005, adt:APT56_00815, axn:AX27061_0118, adt:APT56_10835